Pathway: Vitamin B6 metabolism - Devosia algicola
KEGG pathway dag00750
Organism: Devosia algicola (Prokaryotes > Bacteria > Alphaproteobacteria > Devosia)
Projected from a reference pathway through KEGG orthologs, so not all of it need apply to this organism.
Class: Metabolism > Metabolism of cofactors and vitamins

[Pyridoxal phosphate biosynthesis, erythrose-4P => pyridoxal-P (module M00124, partly present)]
(1) D-Erythrose 4-phosphate <=> 4-Phospho-D-erythronate. Reaction R01825. No gene is listed for this step.
(2) 4-Phospho-D-erythronate <=> 2-Oxo-3-hydroxy-4-phosphobutanoate. Reaction R04210. No gene is listed for this step.
(3) 2-Oxo-3-hydroxy-4-phosphobutanoate <=> O-Phospho-4-hydroxy-L-threonine. Reaction R05085. No gene is listed for this step.
(4) O-Phospho-4-hydroxy-L-threonine => 2-Amino-3-oxo-4-phosphonooxybutyrate. O-Phospho-4-hydroxy-L-threonine + NAD+ <=> 2-Amino-3-oxo-4-phosphonooxybutyrate + NADH + H+ (R05681, EC 1.1.1.262). Catalysed by 4-hydroxythreonine-4-phosphate dehydrogenase: PSQ19_05210, pdxA (PSQ19_05740).
(5) 2-Amino-3-oxo-4-phosphonooxybutyrate => 3-Amino-2-oxopropyl phosphate. 2-Amino-3-oxo-4-phosphonooxybutyrate <=> 3-Amino-2-oxopropyl phosphate + CO2 (R07406, EC 1.1.1.262). Catalysed by 4-hydroxythreonine-4-phosphate dehydrogenase: PSQ19_05210, pdxA.
(6) 3-Amino-2-oxopropyl phosphate => Pyridoxine phosphate. 3-Amino-2-oxopropyl phosphate + 1-Deoxy-D-xylulose 5-phosphate <=> Pyridoxine phosphate + Orthophosphate + 2 H2O (R05838, EC 2.6.99.2). Catalysed by pyridoxine 5-phosphate synthase: PSQ19_07110.
(7) Pyridoxine phosphate => Pyridoxal phosphate. Pyridoxine phosphate + Oxygen <=> Hydrogen peroxide + Pyridoxal phosphate (R00278, EC 1.4.3.5). Catalysed by pyridoxamine 5'-phosphate oxidase: pdxH (PSQ19_18590).

[Further reactions]
* O-Phospho-4-hydroxy-L-threonine => 4-Hydroxy-L-threonine. O-Phospho-4-hydroxy-L-threonine + H2O <=> 4-Hydroxy-L-threonine + Orthophosphate (R05086, EC 4.2.3.1). Catalysed by threonine synthase: thrC (PSQ19_18280).
* Pyridoxine <=> Pyridoxal. Pyridoxine + NADP+ <=> Pyridoxal + NADPH + H+ (R01708, EC 1.1.1.65). Catalysed by pyridoxine 4-dehydrogenase: PSQ19_11225.
* Pyridoxine <=> Pyridoxal. Pyridoxine + Oxygen <=> Pyridoxal + Hydrogen peroxide (R01711, EC 1.4.3.5). Catalysed by pyridoxamine 5'-phosphate oxidase: pdxH.
* Pyridoxamine phosphate => Pyridoxal phosphate. Pyridoxamine phosphate + H2O + Oxygen <=> Pyridoxal phosphate + Ammonia + Hydrogen peroxide (R00277, EC 1.4.3.5). Catalysed by pyridoxamine 5'-phosphate oxidase: pdxH.
* Pyridoxamine <=> Pyridoxal. Pyridoxamine + H2O + Oxygen <=> Pyridoxal + Ammonia + Hydrogen peroxide (R01710, EC 1.4.3.5). Catalysed by pyridoxamine 5'-phosphate oxidase: pdxH.
